A KEGG organism pathway
Organism: Streptomyces phaeolivaceus (Prokaryotes > Bacteria > Actinomycetota > Streptomyces)
Projected from a reference pathway through KEGG orthologs, so not all of it need apply to this organism.

Reaction sequence 1 (genes listed for only part of it)
(1) Acetyl-CoA <=> Malonyl-CoA. ATP + Acetyl-CoA + HCO3- <=> ADP + Orthophosphate + Malonyl-CoA (R00742, EC 6.4.1.2). Catalysed by acetyl-CoA/propionyl-CoA/long-chain acyl-CoA carboxylase, biotin carboxylase, biotin carboxyl carrier protein: F9278_31800.
(2) Malonyl-CoA => Malonyl-[acyl-carrier protein]. Malonyl-CoA + Acyl-carrier protein <=> CoA + Malonyl-[acyl-carrier protein] (R01626, EC 2.3.1.39). Catalysed by [acyl-carrier-protein] S-malonyltransferase: F9278_05305, F9278_12640.
(3) From the substrate of step 1: Acetyl-CoA => Acetyl-[acyl-carrier protein]. Reaction R01624. No gene is listed for this step.
(4) Acetyl-[acyl-carrier protein] + Malonyl-[acyl-carrier protein] => Acetoacetyl-[acp]. Acetyl-[acyl-carrier protein] + Malonyl-[acyl-carrier protein] <=> Acetoacetyl-[acp] + CO2 + Acyl-carrier protein (R04355, EC 2.3.1.179). Catalysed by 3-oxoacyl-[acyl-carrier-protein] synthase II: F9278_12655, F9278_33710.
* Alternative to steps 3-4: Acetyl-CoA + Malonyl-[acyl-carrier protein] => Acetoacetyl-[acp]. Acetyl-CoA + Malonyl-[acyl-carrier protein] <=> Acetoacetyl-[acp] + CoA + CO2 (R10707, EC 2.3.1.180). Catalysed by 3-oxoacyl-[acyl-carrier-protein] synthase III: F9278_12645, F9278_34490, F9278_39860.

Further reactions
* Acetoacetyl-[acp] <=> (3R)-3-Hydroxybutanoyl-[acyl-carrier protein]. (3R)-3-Hydroxybutanoyl-[acyl-carrier protein] + NADP+ <=> Acetoacetyl-[acp] + NADPH + H+ (R04533, EC 1.1.1.100). Catalysed by 3-oxoacyl-[acyl-carrier protein] reductase: F9278_06220, fabG (F9278_08950), F9278_09140, F9278_17990, F9278_36405, F9278_41845, F9278_42220.
* Butyryl-[acp] + Malonyl-[acyl-carrier protein] => 3-Oxohexanoyl-[acp]. Butyryl-[acp] + Malonyl-[acyl-carrier protein] <=> 3-Oxohexanoyl-[acp] + CO2 + Acyl-carrier protein (R04952, EC 2.3.1.179). Catalysed by 3-oxoacyl-[acyl-carrier-protein] synthase II: F9278_12655, F9278_33710.
* 3-Oxohexanoyl-[acp] <=> (3R)-3-Hydroxyhexanoyl-[acyl-carrier protein]. (3R)-3-Hydroxyhexanoyl-[acyl-carrier protein] + NADP+ <=> 3-Oxohexanoyl-[acp] + NADPH + H+ (R04953, EC 1.1.1.100). Catalysed by 3-oxoacyl-[acyl-carrier protein] reductase: F9278_06220, fabG, F9278_09140, F9278_17990, F9278_36405, F9278_41845, F9278_42220.
* Hexanoyl-[acp] + Malonyl-[acyl-carrier protein] => 3-Oxooctanoyl-[acp]. Hexanoyl-[acp] + Malonyl-[acyl-carrier protein] <=> 3-Oxooctanoyl-[acp] + CO2 + Acyl-carrier protein (R04957, EC 2.3.1.179). Catalysed by 3-oxoacyl-[acyl-carrier-protein] synthase II: F9278_12655, F9278_33710.
* 3-Oxooctanoyl-[acp] <=> (3R)-3-Hydroxyoctanoyl-[acyl-carrier protein]. (3R)-3-Hydroxyoctanoyl-[acyl-carrier protein] + NADP+ <=> 3-Oxooctanoyl-[acp] + NADPH + H+ (R04536, EC 1.1.1.100). Catalysed by 3-oxoacyl-[acyl-carrier protein] reductase: F9278_06220, fabG, F9278_09140, F9278_17990, F9278_36405, F9278_41845, F9278_42220.
* Octanoyl-[acp] + Malonyl-[acyl-carrier protein] => 3-Oxodecanoyl-[acp]. Octanoyl-[acp] + Malonyl-[acyl-carrier protein] <=> 3-Oxodecanoyl-[acp] + CO2 + Acyl-carrier protein (R04960, EC 2.3.1.179). Catalysed by 3-oxoacyl-[acyl-carrier-protein] synthase II: F9278_12655, F9278_33710.
* 3-Oxodecanoyl-[acp] <=> (3R)-3-Hydroxydecanoyl-[acyl-carrier protein]. (3R)-3-Hydroxydecanoyl-[acyl-carrier protein] + NADP+ <=> 3-Oxodecanoyl-[acp] + NADPH (R04534, EC 1.1.1.100). Catalysed by 3-oxoacyl-[acyl-carrier protein] reductase: F9278_06220, fabG, F9278_09140, F9278_17990, F9278_36405, F9278_41845, F9278_42220.
* Decanoyl-[acp] + Malonyl-[acyl-carrier protein] => 3-Oxododecanoyl-[acp]. Decanoyl-[acp] + Malonyl-[acyl-carrier protein] <=> 3-Oxododecanoyl-[acp] + CO2 + Acyl-carrier protein (R04963, EC 2.3.1.179). Catalysed by 3-oxoacyl-[acyl-carrier-protein] synthase II: F9278_12655, F9278_33710.
* 3-Oxododecanoyl-[acp] <=> (3R)-3-Hydroxydodecanoyl-[acyl-carrier protein]. (3R)-3-Hydroxydodecanoyl-[acyl-carrier protein] + NADP+ <=> 3-Oxododecanoyl-[acp] + NADPH + H+ (R04964, EC 1.1.1.100). Catalysed by 3-oxoacyl-[acyl-carrier protein] reductase: F9278_06220, fabG, F9278_09140, F9278_17990, F9278_36405, F9278_41845, F9278_42220.
* Dodecanoyl-[acyl-carrier protein] + Malonyl-[acyl-carrier protein] => 3-Oxotetradecanoyl-[acp]. Dodecanoyl-[acyl-carrier protein] + Malonyl-[acyl-carrier protein] <=> 3-Oxotetradecanoyl-[acp] + CO2 + Acyl-carrier protein (R04726, EC 2.3.1.179). Catalysed by 3-oxoacyl-[acyl-carrier-protein] synthase II: F9278_12655, F9278_33710.
* 3-Oxotetradecanoyl-[acp] <=> (3R)-3-Hydroxytetradecanoyl-[acyl-carrier protein]. (3R)-3-Hydroxytetradecanoyl-[acyl-carrier protein] + NADP+ <=> 3-Oxotetradecanoyl-[acp] + NADPH + H+ (R04566, EC 1.1.1.100). Catalysed by 3-oxoacyl-[acyl-carrier protein] reductase: F9278_06220, fabG, F9278_09140, F9278_17990, F9278_36405, F9278_41845, F9278_42220.
* Tetradecanoyl-[acp] + Malonyl-[acyl-carrier protein] => 3-Oxohexadecanoyl-[acp]. Tetradecanoyl-[acp] + Malonyl-[acyl-carrier protein] <=> 3-Oxohexadecanoyl-[acp] + CO2 + Acyl-carrier protein (R04968, EC 2.3.1.179). Catalysed by 3-oxoacyl-[acyl-carrier-protein] synthase II: F9278_12655, F9278_33710.
* 3-Oxohexadecanoyl-[acp] <=> (3R)-3-Hydroxypalmitoyl-[acyl-carrier protein]. (3R)-3-Hydroxypalmitoyl-[acyl-carrier protein] + NADP+ <=> 3-Oxohexadecanoyl-[acp] + NADPH + H+ (R04543, EC 1.1.1.100). Catalysed by 3-oxoacyl-[acyl-carrier protein] reductase: F9278_06220, fabG, F9278_09140, F9278_17990, F9278_36405, F9278_41845, F9278_42220.
* Hexadecanoic acid => Palmitoyl-CoA. ATP + Hexadecanoic acid + CoA <=> AMP + Palmitoyl-CoA + Diphosphate (R01280, EC 6.2.1.3). Catalysed by long-chain-fatty-acid---CoA ligase: F9278_02300, F9278_10990, F9278_13955, F9278_16175, F9278_29880, F9278_39810, F9278_43815.
* Acyl-[acyl-carrier protein] + Malonyl-[acyl-carrier protein] => 3-Oxoacyl-[acyl-carrier protein]. Acyl-[acyl-carrier protein] + Malonyl-[acyl-carrier protein] <=> 3-Oxoacyl-[acyl-carrier protein] + CO2 + Acyl-carrier protein (R02768, EC 2.3.1.179). Catalysed by 3-oxoacyl-[acyl-carrier-protein] synthase II: F9278_12655, F9278_33710.
* 3-Oxoacyl-[acyl-carrier protein] <=> (3R)-3-Hydroxyacyl-[acyl-carrier protein]. (3R)-3-Hydroxyacyl-[acyl-carrier protein] + NADP+ <=> 3-Oxoacyl-[acyl-carrier protein] + NADPH + H+ (R02767, EC 1.1.1.100). Catalysed by 3-oxoacyl-[acyl-carrier protein] reductase: F9278_06220, fabG, F9278_09140, F9278_17990, F9278_36405, F9278_41845, F9278_42220.
* Hexadecanoyl-[acp] + Malonyl-[acyl-carrier protein] => 3-Oxostearoyl-[acp]. Hexadecanoyl-[acp] + Malonyl-[acyl-carrier protein] <=> 3-Oxostearoyl-[acp] + Acyl-carrier protein + CO2 (R07762, EC 2.3.1.179). Catalysed by 3-oxoacyl-[acyl-carrier-protein] synthase II: F9278_12655, F9278_33710.
* 3-Oxostearoyl-[acp] <=> (3R)-3-Hydroxyoctadecanoyl-[acyl-carrier protein]. 3-Oxostearoyl-[acp] + NADPH + H+ <=> (3R)-3-Hydroxyoctadecanoyl-[acyl-carrier protein] + NADP+ (R07763, EC 1.1.1.100). Catalysed by 3-oxoacyl-[acyl-carrier protein] reductase: F9278_06220, fabG, F9278_09140, F9278_17990, F9278_36405, F9278_41845, F9278_42220.
* Octadecanoyl-[acyl-carrier protein] => Oleoyl-[acyl-carrier protein]. Octadecanoyl-[acyl-carrier protein] + 2 Reduced ferredoxin + Oxygen + 2 H+ <=> Oleoyl-[acyl-carrier protein] + 2 Oxidized ferredoxin + 2 H2O (R03370, EC 1.14.19.2). Catalysed by acyl-[acyl-carrier protein] desaturase: F9278_40555.
* Hexadecanoyl-[acp] => Hexadecenoyl-[acyl-carrier protein]. Hexadecanoyl-[acp] + 2 Reduced ferredoxin + Oxygen + 2 H+ <=> Hexadecenoyl-[acyl-carrier protein] + 2 Oxidized ferredoxin + 2 H2O (R08161, EC 1.14.19.2). Catalysed by acyl-[acyl-carrier protein] desaturase: F9278_40555.
* Long-chain fatty acid => Long-chain acyl-CoA. ATP + Long-chain fatty acid + CoA <=> AMP + Diphosphate + Long-chain acyl-CoA (R00390, EC 6.2.1.3). Catalysed by long-chain-fatty-acid---CoA ligase: F9278_02300, F9278_10990, F9278_13955, F9278_16175, F9278_29880, F9278_39810, F9278_43815.

Other genes on the map
* F9278_12650: acyl carrier protein [K02078]

Name of this pathway: Fatty acid biosynthesis - Streptomyces phaeolivaceus
KEGG pathway sphv00061
Class: Metabolism > Lipid metabolism

Modules complete in this genome
* beta-Oxidation, acyl-CoA synthesis (M00086)
